A KEGG organism pathway
Organism: Lathyrus oleraceus (garden pea) (Eukaryotes > Plants > Eudicots > Pea family)
Derived from the reference map by orthology, which does not show that the pathway is active here.

## Reactions
  Paragloboside => IV4Gala-nLc4-Cer. UDP-D-galactose + Paragloboside <=> UDP + IV4Gala-nLc4-Cer (R11375, EC 2.4.1.228). Catalysed by lactosylceramide 4-alpha-galactosyltransferase: 127082336, 127127484.

Name of this pathway: Glycosphingolipid biosynthesis - lacto and neolacto series - Lathyrus oleraceus (garden pea)
KEGG pathway psat00601
Class: Metabolism > Glycan biosynthesis and metabolism
